# Phvul.010G114900 targets

Organism: Phaseolus vulgaris
Source: PlantRegMap
Method: promoter scan with the factor's binding motif, no further support

Genes with the motif in their promoter (712):
Phvul.001G007200, Phvul.001G009900, Phvul.001G010300, Phvul.001G010600, Phvul.001G015200, Phvul.001G019100, Phvul.001G029900, Phvul.001G032300, Phvul.001G033300, Phvul.001G033600, Phvul.001G034400, Phvul.001G035300, Phvul.001G040900, Phvul.001G042200, Phvul.001G046200, Phvul.001G053400, Phvul.001G061800, Phvul.001G074300, Phvul.001G075800, Phvul.001G079900, Phvul.001G081900, Phvul.001G084800, Phvul.001G085000, Phvul.001G085100, Phvul.001G086100,
Phvul.001G087400, Phvul.001G087900, Phvul.001G093500, Phvul.001G110400, Phvul.001G110600, Phvul.001G116600, Phvul.001G116700, Phvul.001G118800, Phvul.001G119500, Phvul.001G123500, Phvul.001G126100, Phvul.001G137900, Phvul.001G142000, Phvul.001G149500, Phvul.001G155800, Phvul.001G155900, Phvul.001G158900, Phvul.001G160900, Phvul.001G165600, Phvul.001G166000, Phvul.001G166900, Phvul.001G169200, Phvul.001G172200, Phvul.001G183500, Phvul.001G185300,
Phvul.001G189500, Phvul.001G191400, Phvul.001G192600, Phvul.001G192900, Phvul.001G194800, Phvul.001G198100, Phvul.001G206900, Phvul.001G210100, Phvul.001G211900, Phvul.001G212700, Phvul.001G214000, Phvul.001G214400, Phvul.001G218700, Phvul.001G220100, Phvul.001G222900, Phvul.001G228700, Phvul.001G231000, Phvul.001G233000, Phvul.001G235600, Phvul.001G243100, Phvul.001G246100, Phvul.001G259100, Phvul.001G259600, Phvul.001G266700, Phvul.001G268700,
Phvul.001G269200, Phvul.002G008700, Phvul.002G008900, Phvul.002G015200, Phvul.002G018700, Phvul.002G021000, Phvul.002G021900, Phvul.002G022800, Phvul.002G023500, Phvul.002G023700, Phvul.002G028700, Phvul.002G030200, Phvul.002G035000, Phvul.002G035100, Phvul.002G042700, Phvul.002G042800, Phvul.002G043300, Phvul.002G053200, Phvul.002G053600, Phvul.002G055900, Phvul.002G059300, Phvul.002G060200, Phvul.002G072200, Phvul.002G079400, Phvul.002G082900,
Phvul.002G083800, Phvul.002G088200, Phvul.002G096000, Phvul.002G096200, Phvul.002G102400, Phvul.002G108300, Phvul.002G110300, Phvul.002G117000, Phvul.002G118500, Phvul.002G129700, Phvul.002G130500, Phvul.002G131100, Phvul.002G131200, Phvul.002G133800, Phvul.002G134600, Phvul.002G134800, Phvul.002G135900, Phvul.002G142400, Phvul.002G144000, Phvul.002G146100, Phvul.002G149000, Phvul.002G150600, Phvul.002G155400, Phvul.002G156400, Phvul.002G157700,
Phvul.002G164600, Phvul.002G167100, Phvul.002G169800, Phvul.002G172700, Phvul.002G176700, Phvul.002G185200, Phvul.002G186200, Phvul.002G194700, Phvul.002G198100, Phvul.002G207200, Phvul.002G211600, Phvul.002G216800, Phvul.002G217200, Phvul.002G225200, Phvul.002G229400, Phvul.002G232300, Phvul.002G232500, Phvul.002G233300, Phvul.002G241400, Phvul.002G245100, Phvul.002G245200, Phvul.002G250900, Phvul.002G253300, Phvul.002G254600, Phvul.002G255000,
Phvul.002G257500, Phvul.002G268600, Phvul.002G269700, Phvul.002G270300, Phvul.002G270600, Phvul.002G272000, Phvul.002G274000, Phvul.002G274500, Phvul.002G276200, Phvul.002G285700, Phvul.002G285900, Phvul.002G288700, Phvul.002G296800, Phvul.002G298000, Phvul.002G306800, Phvul.002G317600, Phvul.002G320800, Phvul.002G323900, Phvul.002G326200, Phvul.002G326800, Phvul.003G000100, Phvul.003G004900, Phvul.003G005900, Phvul.003G017300, Phvul.003G017800,
Phvul.003G021600, Phvul.003G029900, Phvul.003G035200, Phvul.003G037200, Phvul.003G039200, Phvul.003G043300, Phvul.003G048700, Phvul.003G051200, Phvul.003G054800, Phvul.003G056200, Phvul.003G056400, Phvul.003G060100, Phvul.003G065700, Phvul.003G066500, Phvul.003G066600, Phvul.003G071100, Phvul.003G073000, Phvul.003G074000, Phvul.003G077300, Phvul.003G089600, Phvul.003G091200, Phvul.003G093500, Phvul.003G097200, Phvul.003G107400, Phvul.003G109100,
Phvul.003G110800, Phvul.003G112900, Phvul.003G116000, Phvul.003G116800, Phvul.003G117600, Phvul.003G117800, Phvul.003G118900, Phvul.003G121200, Phvul.003G121900, Phvul.003G126400, Phvul.003G126800, Phvul.003G128600, Phvul.003G137500, Phvul.003G138300, Phvul.003G139500, Phvul.003G147600, Phvul.003G147700, Phvul.003G154600, Phvul.003G156900, Phvul.003G158500, Phvul.003G160900, Phvul.003G163400, Phvul.003G165900, Phvul.003G167600, Phvul.003G167900,
Phvul.003G169700, Phvul.003G179600, Phvul.003G187000, Phvul.003G188900, Phvul.003G191100, Phvul.003G194400, Phvul.003G196300, Phvul.003G199200, Phvul.003G201600, Phvul.003G202400, Phvul.003G204000, Phvul.003G206400, Phvul.003G213600, Phvul.003G217500, Phvul.003G229400, Phvul.003G239700, Phvul.003G241700, Phvul.003G242200, Phvul.003G248500, Phvul.003G251400, Phvul.003G252600, Phvul.003G254600, Phvul.003G254700, Phvul.003G256900, Phvul.003G257200,
Phvul.003G258700, Phvul.003G261900, Phvul.003G264000, Phvul.003G277800, Phvul.003G282200, Phvul.003G285300, Phvul.003G289700, Phvul.003G291700, Phvul.003G292500, Phvul.003G292800, Phvul.003G295800, Phvul.003G296900, Phvul.004G002200, Phvul.004G006200, Phvul.004G017300, Phvul.004G022100, Phvul.004G024400, Phvul.004G025800, Phvul.004G033700, Phvul.004G060200, Phvul.004G071400, Phvul.004G085300, Phvul.004G085700, Phvul.004G094100, Phvul.004G102600,
Phvul.004G103600, Phvul.004G106200, Phvul.004G114600, Phvul.004G117200, Phvul.004G124400, Phvul.004G124700, Phvul.004G125500, Phvul.004G128400, Phvul.004G141000, Phvul.004G142200, Phvul.004G147400, Phvul.004G153500, Phvul.004G158100, Phvul.004G158900, Phvul.004G162800, Phvul.004G163300, Phvul.005G005400, Phvul.005G024100, Phvul.005G025700, Phvul.005G029300, Phvul.005G030800, Phvul.005G032500, Phvul.005G033000, Phvul.005G034500, Phvul.005G037600,
Phvul.005G041200, Phvul.005G041300, Phvul.005G042800, Phvul.005G049100, Phvul.005G049600, Phvul.005G052600, Phvul.005G052900, Phvul.005G056400, Phvul.005G059400, Phvul.005G059700, Phvul.005G070400, Phvul.005G071700, Phvul.005G075900, Phvul.005G078800, Phvul.005G082700, Phvul.005G084600, Phvul.005G086000, Phvul.005G086300, Phvul.005G093500, Phvul.005G098300, Phvul.005G098600, Phvul.005G098800, Phvul.005G103200, Phvul.005G103600, Phvul.005G120100,
Phvul.005G120800, Phvul.005G123600, Phvul.005G127400, Phvul.005G128000, Phvul.005G131900, Phvul.005G138500, Phvul.005G143300, Phvul.005G152700, Phvul.005G155800, Phvul.005G155900, Phvul.005G156400, Phvul.005G156600, Phvul.005G159200, Phvul.005G161200, Phvul.005G164800, Phvul.005G172300, Phvul.005G173400, Phvul.005G181300, Phvul.005G181800, Phvul.005G184300, Phvul.005G185000, Phvul.005G186100, Phvul.006G003600, Phvul.006G005800, Phvul.006G008100,
Phvul.006G011800, Phvul.006G012300, Phvul.006G012500, Phvul.006G013700, Phvul.006G016000, Phvul.006G019000, Phvul.006G019100, Phvul.006G025000, Phvul.006G027700, Phvul.006G031800, Phvul.006G045300, Phvul.006G060400, Phvul.006G062800, Phvul.006G066100, Phvul.006G078400, Phvul.006G084000, Phvul.006G096500, Phvul.006G100300, Phvul.006G105700, Phvul.006G107000, Phvul.006G119400, Phvul.006G121600, Phvul.006G123600, Phvul.006G125600, Phvul.006G133600,
Phvul.006G136900, Phvul.006G138900, Phvul.006G146700, Phvul.006G148600, Phvul.006G153200, Phvul.006G157800, Phvul.006G160000, Phvul.006G168100, Phvul.006G169700, Phvul.006G181300, Phvul.006G182200, Phvul.006G188100, Phvul.006G194500, Phvul.006G195200, Phvul.006G195700, Phvul.006G198000, Phvul.006G198900, Phvul.006G200200, Phvul.006G208000, Phvul.007G001300, Phvul.007G001800, Phvul.007G001900, Phvul.007G002000, Phvul.007G005500, Phvul.007G005700,
Phvul.007G005900, Phvul.007G008300, Phvul.007G008600, Phvul.007G012300, Phvul.007G012400, Phvul.007G013200, Phvul.007G014500, Phvul.007G015800, Phvul.007G018100, Phvul.007G021500, Phvul.007G023500, Phvul.007G026400, Phvul.007G030900, Phvul.007G031000, Phvul.007G032700, Phvul.007G042900, Phvul.007G047800, Phvul.007G052800, Phvul.007G053900, Phvul.007G057900, Phvul.007G058500, Phvul.007G065000, Phvul.007G065700, Phvul.007G074600, Phvul.007G074700,
Phvul.007G078900, Phvul.007G085900, Phvul.007G088100, Phvul.007G093900, Phvul.007G099100, Phvul.007G102500, Phvul.007G111000, Phvul.007G112200, Phvul.007G114400, Phvul.007G121700, Phvul.007G125000, Phvul.007G127500, Phvul.007G128100, Phvul.007G132000, Phvul.007G143700, Phvul.007G146800, Phvul.007G146900, Phvul.007G151800, Phvul.007G154200, Phvul.007G157200, Phvul.007G161000, Phvul.007G162400, Phvul.007G172900, Phvul.007G179700, Phvul.007G180800,
Phvul.007G182700, Phvul.007G185300, Phvul.007G186300, Phvul.007G191400, Phvul.007G193100, Phvul.007G193500, Phvul.007G193600, Phvul.007G196500, Phvul.007G197300, Phvul.007G219200, Phvul.007G219500, Phvul.007G244700, Phvul.007G245700, Phvul.007G256000, Phvul.007G261700, Phvul.007G262800, Phvul.007G269900, Phvul.007G272900, Phvul.008G002700, Phvul.008G008200, Phvul.008G008700, Phvul.008G013700, Phvul.008G026100, Phvul.008G029800, Phvul.008G030100,
Phvul.008G032300, Phvul.008G035700, Phvul.008G036500, Phvul.008G038900, Phvul.008G039900, Phvul.008G042100, Phvul.008G042900, Phvul.008G044800, Phvul.008G049800, Phvul.008G052800, Phvul.008G059500, Phvul.008G079500, Phvul.008G081800, Phvul.008G086900, Phvul.008G087000, Phvul.008G091000, Phvul.008G099300, Phvul.008G100400, Phvul.008G104200, Phvul.008G111000, Phvul.008G113700, Phvul.008G116600, Phvul.008G122100, Phvul.008G122400, Phvul.008G132400,
Phvul.008G135200, Phvul.008G138000, Phvul.008G139800, Phvul.008G142200, Phvul.008G144600, Phvul.008G147000, Phvul.008G148400, Phvul.008G159600, Phvul.008G161600, Phvul.008G161700, Phvul.008G175900, Phvul.008G179800, Phvul.008G180400, Phvul.008G183700, Phvul.008G183800, Phvul.008G192600, Phvul.008G196000, Phvul.008G200600, Phvul.008G211200, Phvul.008G218300, Phvul.008G218700, Phvul.008G224300, Phvul.008G226400, Phvul.008G231000, Phvul.008G240100,
Phvul.008G245700, Phvul.008G246600, Phvul.008G246700, Phvul.008G247000, Phvul.008G255600, Phvul.008G261400, Phvul.008G263500, Phvul.008G267000, Phvul.008G272000, Phvul.008G273200, Phvul.008G278500, Phvul.008G283900, Phvul.008G293100, Phvul.009G007100, Phvul.009G008600, Phvul.009G010100, Phvul.009G011600, Phvul.009G013500, Phvul.009G017300, Phvul.009G017500, Phvul.009G018100, Phvul.009G019000, Phvul.009G025200, Phvul.009G028600, Phvul.009G034100,
Phvul.009G037500, Phvul.009G045000, Phvul.009G047200, Phvul.009G050000, Phvul.009G050500, Phvul.009G053600, Phvul.009G056900, Phvul.009G061300, Phvul.009G073200, Phvul.009G075500, Phvul.009G076200, Phvul.009G079100, Phvul.009G080800, Phvul.009G082100, Phvul.009G088400, Phvul.009G089900, Phvul.009G092700, Phvul.009G097200, Phvul.009G097600, Phvul.009G102300, Phvul.009G105000, Phvul.009G105900, Phvul.009G114600, Phvul.009G116300, Phvul.009G120600,
Phvul.009G121300, Phvul.009G122700, Phvul.009G122800, Phvul.009G131500, Phvul.009G132300, Phvul.009G132500, Phvul.009G132900, Phvul.009G134700, Phvul.009G137900, Phvul.009G142200, Phvul.009G155700, Phvul.009G166300, Phvul.009G170700, Phvul.009G186600, Phvul.009G193700, Phvul.009G196400, Phvul.009G196700, Phvul.009G200800, Phvul.009G209100, Phvul.009G209400, Phvul.009G210700, Phvul.009G211100, Phvul.009G211200, Phvul.009G211900, Phvul.009G212800,
Phvul.009G212900, Phvul.009G213300, Phvul.009G215700, Phvul.009G220400, Phvul.009G222100, Phvul.009G225300, Phvul.009G228300, Phvul.009G229500, Phvul.009G257700, Phvul.010G007000, Phvul.010G019100, Phvul.010G019400, Phvul.010G019500, Phvul.010G029600, Phvul.010G034900, Phvul.010G035000, Phvul.010G039300, Phvul.010G041400, Phvul.010G054800, Phvul.010G059700, Phvul.010G061800, Phvul.010G064600, Phvul.010G065400, Phvul.010G075500, Phvul.010G076600,
Phvul.010G079200, Phvul.010G080900, Phvul.010G081100, Phvul.010G084000, Phvul.010G092400, Phvul.010G101900, Phvul.010G112400, Phvul.010G114800, Phvul.010G120300, Phvul.010G122400, Phvul.010G130800, Phvul.010G135400, Phvul.010G137200, Phvul.010G141900, Phvul.010G145700, Phvul.010G147300, Phvul.010G154200, Phvul.010G155700, Phvul.010G156700, Phvul.010G157500, Phvul.010G158700, Phvul.010G160700, Phvul.010G162200, Phvul.010G162500, Phvul.010G163700,
Phvul.011G001200, Phvul.011G001300, Phvul.011G008400, Phvul.011G012400, Phvul.011G013500, Phvul.011G016500, Phvul.011G016600, Phvul.011G017800, Phvul.011G028300, Phvul.011G028500, Phvul.011G045800, Phvul.011G059300, Phvul.011G061200, Phvul.011G062200, Phvul.011G062500, Phvul.011G066700, Phvul.011G068100, Phvul.011G069200, Phvul.011G071800, Phvul.011G072100, Phvul.011G072400, Phvul.011G075100, Phvul.011G076200, Phvul.011G076400, Phvul.011G084000,
Phvul.011G093900, Phvul.011G104000, Phvul.011G105600, Phvul.011G120500, Phvul.011G120700, Phvul.011G121400, Phvul.011G122100, Phvul.011G122200, Phvul.011G129300, Phvul.011G134900, Phvul.011G140700, Phvul.011G143400, Phvul.011G149900, Phvul.011G152600, Phvul.011G156400, Phvul.011G168500, Phvul.011G170400, Phvul.011G170500, Phvul.011G170800, Phvul.011G171000, Phvul.011G171300, Phvul.011G174500, Phvul.011G175500, Phvul.011G177400, Phvul.011G178200,
Phvul.011G184000, Phvul.011G190700, Phvul.011G191500, Phvul.011G196500, Phvul.011G201100, Phvul.011G204200, Phvul.011G207300, Phvul.011G210500, Phvul.011G212200, Phvul.011G214700, Phvul.011G216600, Phvul.L011500
